MapMan bin: RNA processing > RNA modification > tRNA methylation > TRM11-TRM112 tRNA guanosine-methyltransferase complex > component TRM112
Species: Oryza sativa ssp. indica
Database: MapMan bin assignment (PLAZA 5.0)
Identifier: 16.5.7.5.2
Parent bin: RNA processing > RNA modification > tRNA methylation > TRM11-TRM112 tRNA guanosine-methyltransferase complex

Genes assigned to this bin (1):
- OsR498G0714778800.01
